Protein translocation > mitochondrion > outer mitochondrion membrane TOM translocation system > component Tom5
Zea mays, MapMan bin assignment (PLAZA 5.0)

Identifier: 23.2.1.1
Parent bin: Protein translocation > mitochondrion > outer mitochondrion membrane TOM translocation system

Genes assigned to this bin (1):
- Zm00001eb050060
